Oxidative phosphorylation in Streptomyces griseomycini

Class: Energy metabolism. Proteins placed by automatic annotation (unreviewed entries).

Member: cytochrome-c oxidase (EC 7.1.1.9). Genes: FHS37_000401 (A0A7W7LU05), FHS37_003098 (A0A7W7M0D3), FHS37_004924 (A0A7W7V817)
  4 Fe(II)-[cytochrome c] + O2 + 8 H(+)(in) = 4 Fe(III)-[cytochrome c] + 2 H2O + 4 H(+)(out) [RHEA:11436]
